# Cell wall organisation > sporopollenin > biosynthesis > hydroxyalkyl alpha-pyrone synthase

Organism: Eragrostis curvula
Source: MapMan bin assignment (PLAZA 5.0)

Genes assigned to this bin (3):
- EJB05_21931
- EJB05_53888
- EJB05_12871

Identifier: 21.8.1.5
Parent bin: Cell wall organisation > sporopollenin > biosynthesis
